EMBL GEMs Nakamurella multipartita DSM 44233: Nitrogen metabolism
Organism: Nakamurella multipartita DSM 44233
5 reactions and 3 genes.
The model file names no subsystems; reactions are grouped by the subsystem or pathway that their identifiers have in BiGG, VMH, KEGG or MetaCyc, so a group may be only a fragment of its pathway.

1. Allantoinase, EC 3.5.2.5
   Allantoin + H2O → Allantoate + H+  (cytosol)
   Genes: WP_012814141.1

2. Nitrate reductase (Ubiquinol-8)
   Ubiquinol-8 [cytosol] + Nitrate [periplasm] → Ubiquinone-8 [cytosol] + H2O [periplasm] + Nitrite [periplasm]

3. Nitric oxide dioxygenase, EC 1.14.12.17
   Nicotinamide adenine dinucleotide - reduced + 2 Nitric oxide + 2 O2 → H+ + Nicotinamide adenine dinucleotide + 2 Nitrate  (cytosol)
   Genes: WP_015748591.1 or WP_015748807.1

4. Nitric oxide dioxygenase, EC 1.14.12.17
   Nicotinamide adenine dinucleotide phosphate - reduced + 2 Nitric oxide + 2 O2 → H+ + Nicotinamide adenine dinucleotide phosphate + 2 Nitrate  (cytosol)
   Genes: WP_015748591.1 or WP_015748807.1

5. Ureidoglycolate hydrolase, EC 3.5.3.19
   2 H+ + H2O + (-)-Ureidoglycolate → CO2 + Glyoxylate + 2 Ammonium  (cytosol)

Genes: WP_012814141.1, WP_015748591.1, WP_015748807.1